EMBL GEMs Bradyrhizobium valentinum LmjM3: Phosphate and sulfur
Organism: Bradyrhizobium valentinum LmjM3
7 reactions and 1 gene.
The model file names no subsystems; reactions are grouped by the subsystem or pathway that their identifiers have in BiGG, VMH, KEGG or MetaCyc, so a group may be only a fragment of its pathway.

- O2 + Ethanesulfonate + Flavin mononucleotide reduced => Acetaldehyde + FMN + H+ + H2O + Sulfite in the cytosol. FMN dependent monooxygenase  ethanesulfonate, encoded by WP_057853828.1.
- Methanesulfonate + O2 + Flavin mononucleotide reduced => Formaldehyde + FMN + H+ + H2O + Sulfite in the cytosol. FmnRD dependent monooxygenase  methanesulfonate, encoded by WP_057853828.1.
- O2 + Butanesulfonate + Flavin mononucleotide reduced => Butanal + FMN + H+ + H2O + Sulfite in the cytosol. FMN dependent monooxygenase  butanesulfonate, encoded by WP_057853828.1.
- O2 + Flavin mononucleotide reduced + Hexanesulfonate => FMN + H+ + H2O + Sulfite + Hexanal in the cytosol. FMN dependent monooxygenase  hexanesulfonate, encoded by WP_057853828.1.
- O2 + Taurine + Flavin mononucleotide reduced => FMN + H+ + H2O + Sulfite + Aminoacetaldehyde in the cytosol. FMN dependent monooxygenase  taurine, encoded by WP_057853828.1.
- O2 + Flavin mononucleotide reduced + Sulfoacetate => FMN + Glyoxylate + H+ + H2O + Sulfite in the cytosol. FMN dependent monooxygenase  sulfoacetate, encoded by WP_057853828.1.
- O2 + Flavin mononucleotide reduced + Isethionate => FMN + Glycolaldehyde + H+ + H2O + Sulfite in the cytosol. FMN dependent monooxygenase  isethionate, encoded by WP_057853828.1.